Chloroalkane and chloroalkene degradation - Alkalibacterium sp. f15
KEGG pathway alkf00625
Organism: Alkalibacterium sp. f15 (Prokaryotes > Bacteria > Bacilli > Alkalibacterium)
Derived from the reference map by orthology, which does not show that the pathway is active here.
Only part of this genome's gene assignments is listed here.
Class: Metabolism > Xenobiotics biodegradation and metabolism

Reactions:
* trans-3-Chloro-2-propene-1-ol => trans-3-Chloroallyl aldehyde. trans-3-Chloro-2-propene-1-ol + NAD+ <=> trans-3-Chloroallyl aldehyde + NADH + H+ (R05233, EC 1.1.1.1). Catalysed by acetaldehyde dehydrogenase / alcohol dehydrogenase: adhE (ACO1PF_00005).
* cis-3-Chloro-2-propene-1-ol => cis-3-Chloroallyl aldehyde. cis-3-Chloro-2-propene-1-ol + NAD+ <=> cis-3-Chloroallyl aldehyde + NADH + H+ (R05234, EC 1.1.1.1). Catalysed by acetaldehyde dehydrogenase / alcohol dehydrogenase: adhE.
